# Phosphotransferase system (PTS) - Acinetobacter haemolyticus
KEGG pathway ahl02060
Organism: Acinetobacter haemolyticus (Prokaryotes > Bacteria > other Gammaproteobacteria > Acinetobacter)
Genes are placed on KEGG's reference pathway by orthology. The organism may not use every step.
Class: Environmental Information Processing > Membrane transport

## Interactions and regulation (reference wiring, genes placed by orthology)
- Key: -> activation, -| inhibition, => induced expression, =| repressed expression, --- binding, -+- dissociation, ..> indirect effect, -/- lost interaction, ... state change.
- AHTJS_04740 [fruB] -> AHTJS_04730 [fruA] (phosphorylation)
- AHTJS_04735 [fruK] is linked to beta-D-Fructose 1,6-bisphosphate (relation type not given)
- AHTJS_14360 [ptsP] -> AHTJS_13185 [ptsO] (phosphorylation)

## Genes
- AHTJS_04740: phosphoenolpyruvate--protein phosphotransferase [K23993; EC 2.7.3.9, 2.7.1.202]
- AHTJS_04730: PTS fructose transporter subunit IIBC [K02770; EC 2.7.1.202]
- AHTJS_04735: 1-phosphofructokinase [K00882; EC 2.7.1.56]
- AHTJS_14360: phosphoenolpyruvate--protein phosphotransferase [K08484; EC 2.7.3.9]
- AHTJS_13185: phosphocarrier protein HPr [K08485]
